MapMan bin: RNA processing > RNA modification > tRNA methylation > TRM8-TRM82 tRNA guanosine-methyltransferase complex > component TRM82
Species: Vanilla planifolia
Database: MapMan bin assignment (PLAZA 5.0)
Identifier: 16.5.7.3.2
Parent bin: RNA processing > RNA modification > tRNA methylation > TRM8-TRM82 tRNA guanosine-methyltransferase complex

Genes assigned to this bin (1):
- HPP92_006117
